Protein lipoylation via endogenous pathway in Melaminivora alkalimesophila

Class: Protein modification. Proteins placed by automatic annotation (unreviewed entries).

Sub-pathway: protein N(6)-(lipoyl)lysine from octanoyl-[acyl-carrier-protein]
Step 1 of 2: lipoyl(octanoyl) transferase (EC 2.3.1.181). Genes: lipB (DFR36_10622, A0A317R998)
  octanoyl-[ACP] + L-lysyl-[protein] = N(6)-octanoyl-L-lysyl-[protein] + holo-[ACP] + H(+) [RHEA:17665]
Step 2 of 2: lipoyl synthase (EC 2.8.1.8). Genes: lipA (DFR36_10621, A0A317R9Z6)
  [[Fe-S] cluster scaffold protein carrying a second [4Fe-4S](2+) cluster] + N(6)-octanoyl-L-lysyl-[protein] + 2 oxidized [2Fe-2S]-[ferredoxin] + 2 S-adenosyl-L-methionine + 4 H(+) = [[Fe-S] cluster scaffold protein] + N(6)-[(R)-dihydrolipoyl]-L-lysyl-[protein] + 4 Fe(3+) + 2 hydrogen sulfide + 2 5'-deoxyadenosine + 2 L-methionine + 2 reduced [2Fe-2S]-[ferredoxin] [RHEA:16585]
